Clusters of the STRING functional association network
Organism: Cutibacterium acnes
Each line gives the genes, then the name.

ALT34926.1, ALT36527.1, ALT36024.1, ALT36303.1, ALT36304.1 -> SURF1 family, and Heme a metabolic process
ALT34433.1, ALT34434.1, ALT34435.1, ALT34436.1, ALT35287.1, ALT36482.1, ALT35375.1, ALT35376.1, ALT35377.1, ALT35378.1, ALT35379.1, ALT36484.1, ALT35601.1, ALT36235.1 -> Mixed, incl. Proteasome, and PAC2 family
ALT35375.1, ALT35376.1, ALT35377.1, ALT35378.1, ALT35379.1, ALT36484.1 -> Mixed, incl. Proteasome, and ABC-2 family transporter protein
lipA, ALT34962.1, ALT34963.1, ALT34964.1, ALT36454.1, ALT35789.1, ALT35791.1, ALT36558.1 -> Mixed, incl. Protein lipoylation, and Peptidase S51
ALT35656.1, ALT35657.1, ALT35658.1, ALT35659.1, ALT35660.1, ALT35724.1, ALT35978.1 -> Mixed, incl. Suppression of autophagy, and Sodium/solute symporter superfamily
ALT36346.1, ALT34594.1, ALT36354.1, ALT34595.1, ALT34597.1, ALT34598.1, ALT36355.1, ALT34600.1, ALT34601.1, ALT34602.1, ALT34603.1, ALT34604.1, ALT34605.1, ALT36356.1, ALT34607.1, ALT36410.1, ALT36600.1, ALT36601.1, ALT36033.1, ALT36603.1, ALT36115.1, ALT36116.1, ALT36127.1, ALT36128.1, ALT36238.1, ALT36239.1, ALT36638.1, ALT36240.1 -> Mixed, incl. Tetrahydrofolate biosynthetic process, and Threonine/Serine exporter, ThrE
ALT36346.1, ALT34594.1, ALT36354.1, ALT34595.1, ALT34597.1, ALT34598.1, ALT36355.1, ALT34600.1, ALT34601.1, ALT34602.1, ALT34603.1, ALT34604.1, ALT34605.1, ALT36356.1, ALT34607.1, ALT36410.1 -> Mixed, incl. Tetrahydrofolate biosynthetic process, and Threonine/Serine exporter, ThrE
ALT34597.1, ALT34598.1, ALT36355.1, ALT34600.1, ALT34601.1, ALT34602.1, ALT34603.1, ALT34604.1, ALT34605.1, ALT36356.1, ALT34607.1 -> Mixed, incl. Tetrahydrofolate biosynthetic process, and Signal
ALT34597.1, ALT34604.1, ALT34605.1, ALT36356.1, ALT34607.1 -> Tetrahydrofolate biosynthetic process
ALT36346.1, ALT34594.1, ALT36354.1, ALT34595.1, ALT36410.1 -> Threonine/Serine exporter, ThrE, and Purine salvage
ALT36600.1, ALT36601.1, ALT36033.1, ALT36603.1, ALT36127.1, ALT36128.1 -> Mixed, incl. Ferric iron binding, and SNARE associated Golgi protein
ALT36337.1, ALT34798.1, ALT34801.1, ALT36381.1, ALT34802.1, ALT34803.1, ALT34804.1, ALT34805.1, ALT34806.1, ALT36382.1, ALT36383.1, ALT36384.1, ALT34807.1, ALT36385.1, narY, ALT34809.1, ALT36386.1, ALT36387.1, ALT34810.1, ALT34811.1, ALT34812.1, ALT34813.1, ALT36388.1, ALT34924.1, ALT34925.1, ALT36405.1, ALT36406.1, ALT34970.1, ALT35054.1, ALT36473.1, ALT35666.1, ALT35667.1, ALT35668.1, sufC, ALT35670.1, ALT36530.1, ALT35671.1, ALT35672.1, ALT36572.1, ALT36597.1 -> Mixed, incl. Prosthetic group metabolic process, and Iron-sulfur cluster assembly
ALT36337.1, ALT34798.1, ALT34801.1, ALT36381.1, ALT34802.1, ALT34803.1, ALT34804.1, ALT34805.1, ALT34806.1, ALT36382.1, ALT36383.1, ALT36384.1, ALT34807.1, ALT36385.1, narY, ALT34809.1, ALT36386.1, ALT34810.1, ALT34811.1, ALT34812.1, ALT34813.1, ALT36388.1, ALT35054.1, ALT35670.1, ALT36597.1 -> Mixed, incl. Prosthetic group metabolic process, and Nitrate metabolic process
ALT34798.1, ALT34801.1, ALT36381.1, ALT34802.1, ALT34803.1, ALT34804.1, ALT34805.1, ALT34806.1, ALT36382.1, ALT36383.1, ALT34810.1, ALT34811.1, ALT34812.1, ALT34813.1, ALT36388.1 -> Prosthetic group metabolic process, and Sulfur metabolism
ALT34798.1, ALT36381.1, ALT34802.1, ALT34803.1, ALT34804.1, ALT34805.1, ALT34806.1, ALT36382.1, ALT36383.1, ALT34810.1 -> Prosthetic group metabolic process, and Molybdate ion transport
ALT36381.1, ALT34802.1, ALT34803.1, ALT34804.1, ALT34805.1 -> Prosthetic group metabolic process
ALT36337.1, ALT36384.1, ALT34807.1, ALT36385.1, narY, ALT34809.1, ALT36386.1, ALT35054.1, ALT35670.1, ALT36597.1 -> Nitrate metabolic process, and Monooxygenase activity
ALT34807.1, ALT36385.1, narY, ALT34809.1, ALT36386.1 -> Nitrate metabolic process
ALT35575.1, ALT35576.1, ALT35610.1, rbfA, ALT35624.1, ALT35625.1, rimP -> Ribosomal small subunit biogenesis, and tRNA processing
ALT34924.1, ALT34925.1, ALT36405.1, ALT36406.1, ALT34970.1, ALT36473.1, ALT35666.1, ALT35667.1, ALT35668.1, sufC, ALT36530.1, ALT35671.1, ALT35672.1 -> Iron-sulfur cluster assembly, and Aminotransferase class V domain
ALT35666.1, ALT35668.1, sufC, ALT36530.1, ALT35671.1 -> SUF system FeS cluster assembly, SufBD superfamily, and MIP18 family-like
ALT34451.1, ALT34452.1, ALT36328.1, ALT34579.1, ALT35029.1, ALT35030.1, ALT35085.1, ALT35086.1, ALT35087.1, ALT35088.1, ALT35093.1, ALT35101.1, ALT35294.1, ALT36471.1, ALT35295.1, ALT35360.1, ALT35361.1, ALT35465.1, ALT35466.1, ALT35467.1, ALT35798.1, ALT35799.1, ALT36093.1, ALT36165.1, ALT36201.1 -> Mixed, incl. Photosynthesis, light reaction, and Exodeoxyribonuclease V complex
ALT34451.1, ALT34452.1, ALT36328.1, ALT34579.1, ALT35085.1, ALT35086.1, ALT35087.1, ALT35088.1, ALT35093.1, ALT35101.1, ALT35360.1, ALT35361.1, ALT36093.1, ALT36165.1, ALT36201.1 -> Mixed, incl. Photosynthesis, light reaction, and Exodeoxyribonuclease V complex
ALT35085.1, ALT35086.1, ALT35087.1, ALT35088.1, ALT35093.1, ALT35101.1 -> TrwC relaxase, and DDE transposase sub-family
ALT34451.1, ALT34452.1, ALT36328.1, ALT34579.1, ALT36093.1 -> Mixed, incl. Cupredoxin, and Tricarboxylic acid metabolic process
ALT35294.1, ALT36471.1, ALT35295.1, ALT35465.1, ALT35466.1, ALT35467.1 -> Mixed, incl. HAD hydrolase, subfamily IA, and Six-hairpin glycosidase-like superfamily
ALT35094.1, ALT36438.1, ALT35095.1, ALT35096.1, ALT35097.1 -> Mixed, incl. Ubiquitin-like modifier activating enzyme activity
ALT36352.1, ALT34578.1, ALT34581.1, ALT34584.1, ALT34585.1, ALT34586.1, ALT34587.1, ALT35213.1, ALT36469.1, ALT35281.1, ALT36501.1 -> Mixed, incl. RNA phosphodiester bond hydrolysis, and Telomere recombination
ALT34581.1, ALT34584.1, ALT34585.1, ALT34586.1, ALT34587.1, ALT35213.1 -> Mixed, incl. mRNA catabolic process, and DoxX family
ALT36436.1, ALT35309.1, ALT35311.1, ALT36475.1, ALT35312.1, ALT35316.1, ALT35319.1, ALT35320.1, ALT36551.1, ALT35743.1, ALT35744.1, ALT36622.1 -> Mixed, incl. Glycoside hydrolase, family 3, N-terminal, and Beta-lactamase
ALT35309.1, ALT35311.1, ALT36475.1, ALT35312.1, ALT35316.1 -> Mixed, incl. Mycothiol maleylpyruvate isomerase N-terminal domain, and Lipoprotein metabolic process
ALT34535.1, ALT34536.1, ALT34537.1, ALT34660.1, ALT34673.1, ALT34928.1, ALT34940.1, ALT34941.1, ALT34942.1, ALT36440.1, ALT35152.1, ALT35164.1, ALT35167.1, ALT36456.1, ALT35190.1, ALT35205.1, ALT36488.1, ALT35758.1, ALT35759.1, ALT36557.1, ALT35876.1, ALT36574.1, ALT36062.1, ALT36606.1, ALT36094.1, ALT36095.1, ALT36096.1, ALT36616.1, ALT36097.1, ALT36098.1, ALT36618.1, ALT36103.1, ALT36106.1, ALT36124.1, ALT36301.1 -> Mixed, incl. Mtb iron assimilation by chelation, and DNA-binding transcription factor activity
ALT34928.1, ALT34940.1, ALT34941.1, ALT34942.1, ALT36440.1, ALT35152.1, ALT35164.1, ALT35167.1, ALT36456.1, ALT35205.1, ALT36488.1, ALT35758.1, ALT35759.1, ALT36618.1, ALT36103.1, ALT36106.1, ALT36124.1, ALT36301.1 -> Mixed, incl. DUF218 domain, and Pyridoxal phosphate-dependent transferase, major domain
ALT34928.1, ALT34940.1, ALT34941.1, ALT34942.1, ALT35164.1, ALT35167.1, ALT35205.1, ALT36618.1, ALT36103.1, ALT36124.1 -> Mixed, incl. DUF218 domain, and Suppression of apoptosis
ALT34928.1, ALT34940.1, ALT35205.1, ALT36618.1, ALT36103.1 -> Mixed, incl. Suppression of apoptosis, and Protein kinase-like domain superfamily
ALT36440.1, ALT35152.1, ALT36456.1, ALT36488.1, ALT35758.1, ALT35759.1, ALT36106.1, ALT36301.1 -> Mixed, incl. Aminotransferase, class I/classII, and RpiR-like, SIS domain
ALT34660.1, ALT34673.1, ALT35190.1, ALT36557.1, ALT35876.1, ALT36574.1, ALT36062.1, ALT36606.1, ALT36094.1, ALT36095.1, ALT36096.1, ALT36616.1, ALT36097.1, ALT36098.1 -> Mixed, incl. Mtb iron assimilation by chelation, and Dioxygenase
ALT34660.1, ALT34673.1, ALT35190.1, ALT35876.1, ALT36574.1 -> Mixed, incl. Siderophore-interacting protein, and Steroid metabolic process
ALT34643.1, ALT35877.1, ALT35940.1, ALT36131.1, ALT36214.1 -> Mixed, incl. Response to superoxide, and Glyoxalase-like domain
ALT36557.1, ALT36094.1, ALT36095.1, ALT36096.1, ALT36616.1, ALT36097.1, ALT36098.1 -> Mixed, incl. Dioxygenase, and Helix-turn-helix, type 11
